DTDP-L-rhamnose biosynthesis in Massilia yuzhufengensis

Class: Carbohydrate biosynthesis. Proteins placed by automatic annotation (unreviewed entries).

Member: dTDP-4-dehydrorhamnose 3,5-epimerase (EC 5.1.3.13). Genes: SAMN05216204_11132 (A0A1I1MIL3)
  dTDP-4-dehydro-6-deoxy-alpha-D-glucose = dTDP-4-dehydro-beta-L-rhamnose [RHEA:16969]
Member: dTDP-4-dehydrorhamnose reductase (EC 1.1.1.133). Genes: SAMN05216204_105209 (A0A1I1IIZ2), SAMN05216204_11130 (A0A1I1MGI3), SAMN05216204_12842 (A0A1I1T9P3)
  dTDP-beta-L-rhamnose + NADP(+) = dTDP-4-dehydro-beta-L-rhamnose + NADPH + H(+) [RHEA:21796]
